A0A0A0Z0N3
Organism: Zea mays

Receptors in cell-cell communication lists:
- A0A3L6DCB3: listed by PlantPhoneDB; from orthologs
- A0A3L6DCT9: listed by PlantPhoneDB; from orthologs
- A0A3L6DIG4: listed by PlantPhoneDB; from orthologs
- A0A3L6FSD5: listed by PlantPhoneDB; from orthologs
- LOC100193715: listed by PlantPhoneDB; from orthologs
- LOC103639167: listed by PlantPhoneDB; from orthologs
- LOC103645929: listed by PlantPhoneDB; from orthologs